Polypeptide chain elongation in Marininema halotolerans

Class: Protein biosynthesis. Proteins placed by automatic annotation (unreviewed entries).

Other members. Genes: efp (SAMN05444972_103316, A0A1I6QQQ1)
